AGORA2 Staphylococcus cohnii hu 01: Urea cycle
Organism: Staphylococcus cohnii hu 01
9 reactions and 14 genes.

reaction | equation | compartment | EC | gene rule | PMID
N-acetylglutamate synthase | Acetyl-CoA + L-glutamate => N-acetyl-L-glutamate(2-) + Coenzyme A + proton | cytosol | 2.3.1.1 | g.213837.CDS.2498 | -
Acetylornithine deacetylase, reversible | N(2)-acetyl-L-ornithine + Water <=> Acetate + Ornithine | cytosol | 3.5.1.14, 3.5.1.16 | g.213837.CDS.1719 or (g.213837.CDS.136 or g.213837.CDS.79) | -
L Citrulline N5 carbamoyldihydrolase | L-citrulline + Water + 2 proton <=> Carbon dioxide + Ammonium + Ornithine | cytosol | - | g.213837.CDS.5689 or g.213837.CDS.3223 | -
ornithine carbamoyltransferase | Carbamoyl phosphate + Ornithine <=> L-citrulline + proton + hydrogenphosphate | cytosol | 2.1.3.3 | g.213837.CDS.5217 or g.213837.CDS.3289 or g.213837.CDS.2169 | -
Ornithine Decarboxylase | proton + Ornithine => Carbon dioxide + Putrescine | cytosol | 4.1.1.17 | g.213837.CDS.4147 | -
Spermidine Synthase | S-Adenosylmethioninamine + Putrescine => 5-Methylthioadenosine + proton + Spermidine | cytosol | 2.5.1.16 | g.213837.CDS.1438 or g.213837.CDS.389 | -
N-acetyl-g-glutamyl-phosphate reductase | 2-acetamido-5-oxopentanoate + Nicotinamide adenine dinucleotide phosphate + hydrogenphosphate <=> N-acetyl-L-gamma-glutamyl phosphate(3-) + proton + Nicotinamide adenine dinucleotide phosphate - reduced | cytosol | 1.2.1.38 | g.213837.CDS.2314 | -
Arginase | L-arginine + Water => Ornithine + Urea | cytosol | 3.5.3.1 | g.213837.CDS.5491 | -
L-Glutamate 5-Semialdehyde Dehydratase (Spontaneous) | L-Glutamate 5-semialdehyde => 1-Pyrroline-5-carboxylate + Water + proton | cytosol | - | - | -